# Bile secretion - Nannospalax galili (Upper Galilee mountains blind mole rat)
KEGG pathway ngi04976
Organism: Nannospalax galili (Upper Galilee mountains blind mole rat) (Eukaryotes > Animals > Mammals > Rodents)
Projected from a reference pathway through KEGG orthologs, so not all of it need apply to this organism.
Class: Organismal Systems > Digestive system

## Interactions and regulation (reference wiring, genes placed by orthology)
Key: -> activation, -| inhibition, => induced expression, =| repressed expression, --- binding, -+- dissociation, ..> indirect effect, -/- lost interaction, ... state change.
Cholic acid/Chenodeoxycholate/Taurocholate --- Nr1h4
Nr1h4 --- Rxra
Nr1h4 => Nr0b2; Abcb11; Abcc2
Nr0b2 =| 103732272 [CYP7A1]; Slco1a2/103748814 [SLCO1B]; Slc10a1
Nr1h4 => Abcb4; the complex of Slc51a + Slc51b
Sct -> Sctr
Sctr -> Gnas/103741466 [GNAS]
Gnas/103741466 [GNAS] -> Adcy1 group (Adcy1, Adcy2, Adcy3, Adcy4, Adcy5, Adcy6, Adcy7, Adcy8, Adcy9)
Adcy1 group -> 3',5'-Cyclic AMP
3',5'-Cyclic AMP -> Prkacb/Prkaca
Prkacb/Prkaca -> Cftr

## Genes
Hmgcr (103731354): 3-hydroxy-3-methylglutaryl-CoA reductase [K00021; EC 1.1.1.34]
103732272: cholesterol 7-alpha-monooxygenase [K00489; EC 1.14.14.23]
103749095: acyl-coenzyme A amino acid N-acyltransferase 2-like [K00659; EC 2.3.1.65, 3.1.2.27, 3.1.2.2]
103749096: bile acid-CoA:amino acid N-acyltransferase-like [K00659; EC 2.3.1.65, 3.1.2.27, 3.1.2.2]
103749097: bile acid-CoA:amino acid N-acyltransferase-like [K00659; EC 2.3.1.65, 3.1.2.27, 3.1.2.2]
103725531: UDP-glucuronosyltransferase 2B31-like [K00699; EC 2.4.1.17]
103725532: UDP-glucuronosyltransferase 2B31-like [K00699; EC 2.4.1.17]
103731120: UDP-glucuronosyltransferase 2A1 [K00699; EC 2.4.1.17]
103731152: UDP-glucuronosyltransferase 2B15-like [K00699; EC 2.4.1.17]
103731167: UDP-glucuronosyltransferase 2B31-like [K00699; EC 2.4.1.17]
103731173: UDP-glucuronosyltransferase 2B1-like [K00699; EC 2.4.1.17]
103731320: UDP-glucuronosyltransferase 2B31-like [K00699; EC 2.4.1.17]
103733793: UDP-glucuronosyltransferase 2B1-like [K00699; EC 2.4.1.17]
103735258: UDP-glucuronosyltransferase 1-6 [K00699; EC 2.4.1.17]
103739357: UDP-glucuronosyltransferase 2B1-like [K00699; EC 2.4.1.17]
103739359: UDP-glucuronosyltransferase 2B31-like [K00699; EC 2.4.1.17]
103739868: UDP-glucuronosyltransferase 2B1-like [K00699; EC 2.4.1.17]
103741264: UDP-glucuronosyltransferase 1-8-like [K00699; EC 2.4.1.17]
103742355: UDP-glucuronosyltransferase 2B1-like [K00699; EC 2.4.1.17]
108490920: UDP-glucuronosyltransferase 1-7-like [K00699; EC 2.4.1.17]
103725112: epoxide hydrolase 1-like [K01253; EC 3.3.2.9]
103725113: epoxide hydrolase 1 [K01253; EC 3.3.2.9]
Fxyd2 (103748311): FXYD domain containing ion transport regulator 2 [K01538]
Atp1a1 (103734951): ATPase Na+/K+ transporting subunit alpha 1 [K01539; EC 7.2.2.13]
Atp1a2 (103740231): sodium/potassium-transporting ATPase subunit alpha-2 [K01539; EC 7.2.2.13]
Atp1a4 (103740266): sodium/potassium-transporting ATPase subunit alpha-4 [K01539; EC 7.2.2.13]
Atp1a3 (103744609): ATPase Na+/K+ transporting subunit alpha 3 [K01539; EC 7.2.2.13]
Atp1b1 (103727107): ATPase Na+/K+ transporting subunit beta 1 [K01540]
Atp1b3 (103728423): ATPase Na+/K+ transporting subunit beta 3 [K01540]
Atp1b4 (103734865): ATPase Na+/K+ transporting family member beta 4 [K01540]
Atp1b2 (103752117): ATPase Na+/K+ transporting subunit beta 2 [K01540]
Slco1a2 (103748802): solute carrier organic anion transporter family, member 1A [K03460]
Prkacb (103728095): protein kinase cAMP-activated catalytic subunit beta [K04345; EC 2.7.11.11]
Prkaca (103751850): protein kinase cAMP-activated catalytic subunit alpha [K04345; EC 2.7.11.11]
Sctr (103745461): secretin receptor [K04588]
103741466: neuroendocrine secretory protein 55 [K04632]
Gnas (103741475): GNAS complex locus [K04632]
Kcnn2 (103727441): small conductance calcium-activated potassium channel protein 2 [K04943]
Cftr (103737361): cystic fibrosis transmembrane conductance regulator [K05031; EC 5.6.1.6]
103748814: solute carrier organic anion transporter family, member 1B [K05043]
Sct (103751109): secretin [K05263]
103725176: multidrug resistance protein 2 [K05658; EC 7.6.2.2]
Abcb1 (103725178): ATP binding cassette subfamily B member 1 [K05658; EC 7.6.2.2]
Abcb4 (103725175): ATP binding cassette subfamily B member 4 [K05659; EC 7.6.2.2]
Abcb11 (103737989): ATP binding cassette subfamily B member 11 [K05664]
Abcc2 (103733168): ATP-binding cassette, subfamily C (CFTR/MRP), member 2 [K05666]
Abcc3 (103738396): ATP-binding cassette, subfamily C (CFTR/MRP), member 3 [K05667]
103736833: ATP-binding cassette, subfamily C (CFTR/MRP), member 4 [K05673]
103731712: ATP-binding cassette sub-family G member 2-like [K05681]
Abcg2 (103743377): ATP-binding cassette sub-family G member 2 [K05681]
Abcg5 (103725770): ATP binding cassette subfamily G member 5 [K05683]
Abcg8 (103725768): ATP binding cassette subfamily G member 8 [K05684]
Slc9a1 (103737082): solute carrier family 9 member A1 [K05742]
Slc2a1 (103741911): solute carrier family 2 member 1 [K07299]
Adcy1 (103741433): adenylate cyclase 1 [K08041; EC 4.6.1.1]
Adcy2 (103735350): adenylate cyclase 2 [K08042; EC 4.6.1.1]
Adcy3 (103746460): adenylate cyclase 3 [K08043; EC 4.6.1.1]
Adcy4 (103739411): adenylate cyclase 4 [K08044; EC 4.6.1.1]
Adcy5 (103741989): adenylate cyclase 5 [K08045; EC 4.6.1.1]
Adcy6 (103750558): adenylate cyclase 6 [K08046; EC 4.6.1.1]
Adcy7 (103730120): adenylate cyclase 7 [K08047; EC 4.6.1.1]
Adcy8 (103743923): adenylate cyclase 8 [K08048; EC 4.6.1.1]
Adcy9 (103744458): adenylate cyclase 9 [K08049; EC 4.6.1.1]
Slc22a1 (103734803): MFS transporter, OCT family, solute carrier family 22 (organic cation transporter), member 1 [K08198]
Slc22a7 (103730816): MFS transporter, OCT family, solute carrier family 22 (organic anion transporter), member 7 [K08204]
Slc22a8 (103737654): MFS transporter, OCT family, solute carrier family 22 (organic anion transporter), member 8 [K08205]
Rxra (103742823): retinoid X receptor alpha [K08524]
Nr1h4 (103733741): nuclear receptor subfamily 1 group H member 4 [K08537]
Nr0b2 (103737125): nuclear receptor subfamily 0 group B member 2 [K08563]
Slc27a5 (103725476): solute carrier family 27 member 5 [K08748; EC 6.2.1.7]
Aqp1 (103729452): aquaporin 1 (Colton blood group) [K09864]
Aqp4 (103745690): aquaporin-4 [K09866]
Aqp8 (103746919): aquaporin-8 [K09869]
Aqp9 (103745502): aquaporin-9 [K09877]
103729182: bile salt sulfotransferase 1-like [K11822; EC 2.8.2.14]
103732419: bile salt sulfotransferase 1-like [K11822; EC 2.8.2.14]
103732424: bile salt sulfotransferase 1-like [K11822; EC 2.8.2.14]
Slc9a3 (103749664): solute carrier family 9 (sodium/hydrogen exchanger), member 3 [K12040]
Ldlr (103734567): low density lipoprotein receptor [K12473]
Slc4a4 (103730941): solute carrier family 4 (sodium bicarbonate cotransporter), member 4 [K13575]
Slc4a2 (103745308): solute carrier family 4 (anion exchanger), member 2 [K13855]
Slc4a5 (103727001): solute carrier family 4 member 5 [K13857]
Scarb1 (103739012): scavenger receptor class B member 1 [K13885]
103740077: sodium/glucose cotransporter 1-like [K14158]
Slc5a1 (103740415): solute carrier family 5 member 1 [K14158]
Slc10a1 (103744205): solute carrier family 10 (sodium/bile acid cotransporter), member 1 [K14341]
Slc10a2 (103751651): solute carrier family 10 (sodium/bile acid cotransporter), member 2 [K14342]
Nceh1 (103739880): neutral cholesterol ester hydrolase 1 [K14349; EC 3.1.1.-]
Slc51a (103738515): organic solute transporter subunit alpha [K14360]
Slc51b (103736778): organic solute transporter subunit beta [K14361]
Ca2 (103737199): carbonic anhydrase 2 [K18245; EC 4.2.1.1]
